A KEGG organism pathway
Organism: Candidatus Midichloria mitochondrii (Prokaryotes > Bacteria > Alphaproteobacteria > Midichloria)
Projected from a reference pathway through KEGG orthologs, so not all of it need apply to this organism.

Reactions:
- Phenylpyruvate <=> L-Phenylalanine. L-Phenylalanine + 2-Oxoglutarate <=> Phenylpyruvate + L-Glutamate (R00694, EC 2.6.1.1). Catalysed by aspartate aminotransferase: aspB (midi_00871).
- Phenethylamine <=> Phenylacetaldehyde. Phenethylamine + Oxygen + H2O <=> Phenylacetaldehyde + Ammonia + Hydrogen peroxide (R02613, EC 1.4.3.4). Catalysed by monoamine oxidase: midi_01220.

The pathway described above: Phenylalanine metabolism - Candidatus Midichloria mitochondrii
KEGG pathway mmn00360
Class: Metabolism > Amino acid metabolism
